Gut microbiome atlas model msp_1679: Lysine degradation
Organism: unclassified Niameybacter (metagenomic species pangenome msp_1679)
3 reactions.
The model file names no subsystems; reactions are grouped by the subsystem or pathway that their identifiers have in BiGG, VMH, KEGG or MetaCyc, so a group may be only a fragment of its pathway.

1. L-Lysine carboxy-lyase, EC 4.1.1.18
   L-Lysine + H+ -> CO2 + Cadaverine  (cytosol)

2. 4-Trimethylammoniobutanal:NAD+ 1-oxidoreductase, EC 1.2.1.3, 1.2.1.47
   H2O + NAD + 4-Trimethylammoniobutanal -> NADH + 2 H+ + gamma-butyrobetaine  (cytosol)

3. 5,10-Methylenetetrahydrofolate:glycine hydroxymethyltransferase, EC 2.1.2.1, 4.1.2.-
   Glycine + 4-Trimethylammoniobutanal <-> 3-Hydroxy-N6,N6,N6-trimethyl-L-lysine  (cytosol)